Glycine biosynthesis in Kribbella sandramycini

Class: Amino-acid biosynthesis. Proteins placed by automatic annotation (unreviewed entries).

Sub-pathway: glycine from L-serine
Step 1 of 1: glycine hydroxymethyltransferase (EC 2.1.2.1). Genes: glyA (HPO96_08465, A0A7Y4KX39), glyA (HPO96_12340, A0A7Y4KYI1)
  (6R)-5,10-methylene-5,6,7,8-tetrahydrofolate + glycine + H2O = (6S)-5,6,7,8-tetrahydrofolate + L-serine [RHEA:15481]
